# Peptidoglycan biosynthesis - Macrococcus equi
KEGG pathway maeq00550
Organism: Macrococcus equi (Prokaryotes > Bacteria > Bacilli > Macrococcus)
Projected from a reference pathway through KEGG orthologs, so not all of it need apply to this organism.
Only part of this genome's gene assignments is listed here.
Class: Metabolism > Glycan biosynthesis and metabolism

## Reactions
UDP-N-acetyl-3-(1-carboxyvinyl)-D-glucosamine => UDP-N-acetylmuramate. UDP-N-acetylmuramate + NAD+ <=> UDP-N-acetyl-3-(1-carboxyvinyl)-D-glucosamine + NADH + H+ (R03191, EC 1.3.1.98). Catalysed by UDP-N-acetylmuramate dehydrogenase: murB (ACMGE4_07745).
UDP-N-acetylmuramoyl-L-alanine => UDP-N-acetylmuramoyl-L-alanyl-D-glutamate. ATP + UDP-N-acetylmuramoyl-L-alanine + D-Glutamate <=> ADP + Orthophosphate + UDP-N-acetylmuramoyl-L-alanyl-D-glutamate (R02783, EC 6.3.2.9). Catalysed by UDP-N-acetylmuramoylalanine--D-glutamate ligase: murD (ACMGE4_06265).
UDPMurNAc(oyl-L-Ala-D-gamma-Glu-L-Lys-D-Ala-D-Ala) + di-trans,poly-cis-Undecaprenyl phosphate => MurAc(oyl-L-Ala-D-gamma-Glu-L-Lys-D-Ala-D-Ala)-diphospho-undecaprenol. UDPMurNAc(oyl-L-Ala-D-gamma-Glu-L-Lys-D-Ala-D-Ala) + di-trans,poly-cis-Undecaprenyl phosphate <=> UMP + MurAc(oyl-L-Ala-D-gamma-Glu-L-Lys-D-Ala-D-Ala)-diphospho-undecaprenol (R05629, EC 2.7.8.13). Catalysed by phospho-N-acetylmuramoyl-pentapeptide-transferase: mraY (ACMGE4_06270).
Undecaprenyl-diphospho-N-acetylmuramoyl-(N-acetylglucosamine)-L-alanyl-D-isoglutaminyl-L-lysyl-D-alanyl-D-alanine => Undecaprenyl-diphospho-N-acetylmuramoyl-(N-acetylglucosamine)-L-alanyl-D-isoglutaminyl-L-lysyl-(glycyl)-D-alanyl-D-alanine. Glycyl-tRNA(Gly) + Undecaprenyl-diphospho-N-acetylmuramoyl-(N-acetylglucosamine)-L-alanyl-D-isoglutaminyl-L-lysyl-D-alanyl-D-alanine <=> tRNA(Gly) + Undecaprenyl-diphospho-N-acetylmuramoyl-(N-acetylglucosamine)-L-alanyl-D-isoglutaminyl-L-lysyl-(glycyl)-D-alanyl-D-alanine (R08776, EC 2.3.2.16). Catalysed by peptidoglycan pentaglycine glycine transferase (the first glycine): ACMGE4_09860.
UDP-N-acetylmuramoyl-L-alanyl-D-glutamyl-6-carboxy-L-lysyl-D-alanyl-D-alanine + di-trans,poly-cis-Undecaprenyl phosphate => Undecaprenyl-diphospho-N-acetylmuramoyl-L-alanyl-D-glutamyl-meso-2,6-diaminopimeloyl-D-alanyl-D-alanine. UDP-N-acetylmuramoyl-L-alanyl-D-glutamyl-6-carboxy-L-lysyl-D-alanyl-D-alanine + di-trans,poly-cis-Undecaprenyl phosphate <=> UMP + Undecaprenyl-diphospho-N-acetylmuramoyl-L-alanyl-D-glutamyl-meso-2,6-diaminopimeloyl-D-alanyl-D-alanine (R05630, EC 2.7.8.13). Catalysed by phospho-N-acetylmuramoyl-pentapeptide-transferase: mraY.
UDP-N-acetyl-3-(1-carboxyvinyl)-D-glucosamine => UDP-N-acetylmuramate. UDP-N-acetylmuramate + NADP+ <=> UDP-N-acetyl-3-(1-carboxyvinyl)-D-glucosamine + NADPH + H+ (R03192, EC 1.3.1.98). Catalysed by UDP-N-acetylmuramate dehydrogenase: murB.

## Other genes on the map
ACMGE4_02600: transglycosylase domain-containing protein [K03693]
ACMGE4_01100: D-alanyl-D-alanine carboxypeptidase family protein [K07260; EC 3.4.17.14]
